Phenylalanine, tyrosine and tryptophan biosynthesis - Devosia sp. H5989
KEGG pathway deq00400
Organism: Devosia sp. H5989 (Prokaryotes > Bacteria > Alphaproteobacteria > Devosia)
Genes are placed on KEGG's reference pathway by orthology. The organism may not use every step.
Class: Metabolism > Amino acid metabolism

## Shikimate pathway, phosphoenolpyruvate + erythrose-4P => chorismate (module M00022, complete in this genome)
1. Phosphoenolpyruvate + D-Erythrose 4-phosphate => 2-Dehydro-3-deoxy-D-arabino-heptonate 7-phosphate. Phosphoenolpyruvate + D-Erythrose 4-phosphate + H2O <=> 2-Dehydro-3-deoxy-D-arabino-heptonate 7-phosphate + Orthophosphate (R01826, EC 2.5.1.54). Catalysed by 3-deoxy-7-phosphoheptulonate synthase: DAHP_synth_1 (XM25_12205), XM25_03045.
2. 2-Dehydro-3-deoxy-D-arabino-heptonate 7-phosphate => 3-Dehydroquinate. 2-Dehydro-3-deoxy-D-arabino-heptonate 7-phosphate <=> 3-Dehydroquinate + Orthophosphate (R03083, EC 4.2.3.4). Catalysed by 3-dehydroquinate synthase: XM25_15635.
3. 3-Dehydroquinate <=> 3-Dehydroshikimate. 3-Dehydroquinate <=> 3-Dehydroshikimate + H2O (R03084, EC 4.2.1.10). Catalysed by 3-dehydroquinate dehydratase II: XM25_08225, XM25_01100.
4. 3-Dehydroshikimate <=> Shikimate. Shikimate + NADP+ <=> 3-Dehydroshikimate + NADPH + H+ (R02413, EC 1.1.1.25). Catalysed by shikimate dehydrogenase: XM25_17655.
5. Shikimate => Shikimate 3-phosphate. ATP + Shikimate <=> ADP + Shikimate 3-phosphate (R02412, EC 2.7.1.71). Catalysed by shikimate kinase: XM25_15630.
6. Shikimate 3-phosphate <=> 5-O-(1-Carboxyvinyl)-3-phosphoshikimate. Phosphoenolpyruvate + Shikimate 3-phosphate <=> Orthophosphate + 5-O-(1-Carboxyvinyl)-3-phosphoshikimate (R03460, EC 2.5.1.19). Catalysed by 3-phosphoshikimate 1-carboxyvinyltransferase: XM25_08115.
7. 5-O-(1-Carboxyvinyl)-3-phosphoshikimate => Chorismate. 5-O-(1-Carboxyvinyl)-3-phosphoshikimate <=> Chorismate + Orthophosphate (R01714, EC 4.2.3.5). Catalysed by chorismate synthase: XM25_01735.

## Tryptophan biosynthesis, chorismate => tryptophan (module M00023, complete in this genome)
1. Chorismate => Anthranilate. Chorismate + Ammonia <=> Anthranilate + Pyruvate + H2O (R00985, EC 4.1.3.27). Catalysed by anthranilate synthase component I: XM25_06090; anthranilate synthase component II: XM25_06085. Alternatively: Chorismate + L-Glutamine <=> Anthranilate + Pyruvate + L-Glutamate (R00986, EC 4.1.3.27). Catalysed by anthranilate synthase component I: XM25_06090; anthranilate synthase component II: XM25_06085.
2. Anthranilate <=> N-(5-Phospho-D-ribosyl)anthranilate. N-(5-Phospho-D-ribosyl)anthranilate + Diphosphate <=> Anthranilate + 5-Phospho-alpha-D-ribose 1-diphosphate (R01073, EC 2.4.2.18). Catalysed by anthranilate phosphoribosyltransferase: XM25_06080.
3. N-(5-Phospho-D-ribosyl)anthranilate <=> 1-(2-Carboxyphenylamino)-1-deoxy-D-ribulose 5-phosphate (R03509, EC 5.3.1.24). Catalysed by phosphoribosylanthranilate isomerase: XM25_19490.
4. 1-(2-Carboxyphenylamino)-1-deoxy-D-ribulose 5-phosphate <=> Indoleglycerol phosphate. 1-(2-Carboxyphenylamino)-1-deoxy-D-ribulose 5-phosphate <=> Indoleglycerol phosphate + CO2 + H2O (R03508, EC 4.1.1.48). Catalysed by indole-3-glycerol phosphate synthase: XM25_06075.
5. Indoleglycerol phosphate <=> L-Tryptophan. L-Serine + Indoleglycerol phosphate <=> L-Tryptophan + D-Glyceraldehyde 3-phosphate + H2O (R02722, EC 4.2.1.20). Catalysed by tryptophan synthase alpha chain: trpA (XM25_19480); tryptophan synthase beta chain: XM25_19485.

## Further reactions
- Prephenate => Phenylpyruvate. Prephenate <=> Phenylpyruvate + H2O + CO2 (R01373, EC 4.2.1.51). Catalysed by prephenate dehydratase: XM25_20285.
- Phenylpyruvate <=> L-Phenylalanine. L-Phenylalanine + 2-Oxoglutarate <=> Phenylpyruvate + L-Glutamate (R00694, EC 2.6.1.1, 2.6.1.9). Catalysed by aspartate aminotransferase: XM25_12040, XM25_21675; aspartate aminotransferase: XM25_18600, XM25_00455; histidinol-phosphate aminotransferase: XM25_10710, XM25_16830.
- Prephenate <=> 3-(4-Hydroxyphenyl)pyruvate. Prephenate + NAD+ <=> 3-(4-Hydroxyphenyl)pyruvate + CO2 + NADH + H+ (R01728, EC 1.3.1.12). Catalysed by cyclohexadieny/prephenate dehydrogenase: XM25_16835.
- 3-(4-Hydroxyphenyl)pyruvate <=> L-Tyrosine. L-Tyrosine + 2-Oxoglutarate <=> 3-(4-Hydroxyphenyl)pyruvate + L-Glutamate (R00734, EC 2.6.1.1, 2.6.1.9). Catalysed by aspartate aminotransferase: XM25_12040, XM25_21675; aspartate aminotransferase: XM25_18600, XM25_00455; histidinol-phosphate aminotransferase: XM25_10710, XM25_16830.
- L-Arogenate => L-Tyrosine. L-Arogenate + NAD+ <=> L-Tyrosine + CO2 + NADH + H+ (R00732, EC 1.3.1.43). Catalysed by cyclohexadieny/prephenate dehydrogenase: XM25_16835.
- L-Arogenate => L-Phenylalanine. L-Arogenate <=> L-Phenylalanine + H2O + CO2 (R00691, EC 4.2.1.51). Catalysed by prephenate dehydratase: XM25_20285.
- 3-Dehydroshikimate => 3,4-Dihydroxybenzoate. 3-Dehydroshikimate <=> 3,4-Dihydroxybenzoate + H2O (R01627, EC 4.2.1.118). Catalysed by 3-dehydroshikimate dehydratase: XM25_01065.
- Shikimate <=> 3-Dehydroshikimate. Shikimate + NAD+ <=> 3-Dehydroshikimate + NADH + H+ (R06847, EC 1.1.1.24). Catalysed by quinate/shikimate dehydrogenase (NAD+): XM25_01075.
- Indoleglycerol phosphate <=> Indole. Indoleglycerol phosphate <=> Indole + D-Glyceraldehyde 3-phosphate (R02340, EC 4.2.1.20). Catalysed by tryptophan synthase alpha chain: trpA; tryptophan synthase beta chain: XM25_19485.
- Indole => L-Tryptophan. L-Serine + Indole <=> L-Tryptophan + H2O (R00674, EC 4.2.1.20). Catalysed by tryptophan synthase alpha chain: trpA; tryptophan synthase beta chain: XM25_19485.
- Quinate <=> 3-Dehydroquinate. Quinate + NAD+ <=> 3-Dehydroquinate + NADH + H+ (R01872, EC 1.1.1.24). Catalysed by quinate/shikimate dehydrogenase (NAD+): XM25_01075.

## Compounds on the reference map, across all species
Phosphoenolpyruvate; L-Tryptophan; L-Phenylalanine; L-Tyrosine; Anthranilate; 5-Phospho-alpha-D-ribose 1-diphosphate; Phenylpyruvate; 3,4-Dihydroxybenzoate; Chorismate; Prephenate; D-Erythrose 4-phosphate; Quinate; D-Fructose 1,6-bisphosphate; L-Aspartate 4-semialdehyde; Indole; Shikimate; 3-Hydroxybenzoate; L-Arogenate; 3-Dehydroquinate; D-Fructose 1-phosphate; 3-(4-Hydroxyphenyl)pyruvate; 5-O-(1-Carboxyvinyl)-3-phosphoshikimate; 1-(2-Carboxyphenylamino)-1-deoxy-D-ribulose 5-phosphate; 3-Dehydroshikimate; Shikimate 3-phosphate; Indoleglycerol phosphate; N-(5-Phospho-D-ribosyl)anthranilate; 2-Dehydro-3-deoxy-D-arabino-heptonate 7-phosphate; 6-Deoxy-5-ketofructose 1-phosphate; 2-Amino-3,7-dideoxy-D-threo-hept-6-ulosonic acid; L-Homophenylalanine; 2-Oxo-4-phenylbutyric acid; 2-Benzylmalic acid; 3-Benzylmalic acid; (4R,5R)-4,5-Dihydroxycyclohexa-1(6),2-diene-1-carboxylate

## Modules complete in this genome
- Shikimate pathway, phosphoenolpyruvate + erythrose-4P => chorismate (M00022)
- Tryptophan biosynthesis, chorismate => tryptophan (M00023)

## Related pathways
- Glycolysis / Gluconeogenesis; Pentose phosphate pathway; Ubiquinone and other terpenoid-quinone biosynthesis; Tyrosine metabolism; Phenylalanine metabolism; Benzoate degradation; Tryptophan metabolism; Carbon fixation by Calvin cycle; Folate biosynthesis; Biosynthesis of enediyne antibiotics
